# Pik3c3
Organism: Rattus norvegicus (translated from human by orthology)
Evidence: text mining, prediction, high-throughput screens or automatic expansion of pathway diagrams; not curated as such by hand
Identifier: O88763
Protein name: Phosphatidylinositol 3-kinase catalytic subunit type 3

Text-mined or predicted regulation:
- A6KDR5 acts on Pik3c3 [REACH; PMID 20513426]
- A6HC66 induces transcription of Pik3c3 [ExTRI; PMID 15806152, 15833446, 16618748, 16682453]
- A6K6Z2 induces transcription of Pik3c3 [ExTRI; PMID 11278373, 18388194]
- Pdx1 (Pancreas/duodenum homeobox protein 1) induces transcription of Pik3c3 [ExTRI; PMID 10440129, 10585868]
- A0A8J8XG14 induces transcription of Pik3c3 [ExTRI; PMID 20506537]
- A6HJ62 induces transcription of Pik3c3 [ExTRI; PMID 14660677]
- A6HTZ6 induces transcription of Pik3c3 [ExTRI; PMID 18701475]
- A6IPW7 induces transcription of Pik3c3 [ExTRI; PMID 19726747]
- Cux1 induces transcription of Pik3c3 [ExTRI; PMID 10868937]
- Egr1 induces transcription of Pik3c3 [ExTRI, PAZAR, DoRothEA confidence D; PMID 15449318]
- Klf8 induces transcription of Pik3c3 [ExTRI; PMID 18353772]
- Kmt2a induces transcription of Pik3c3 [ExTRI; PMID 19318494]
- Myod1 induces transcription of Pik3c3 [ExTRI; PMID 16901893]
- Nfe2l2 (Nuclear factor erythroid 2-related factor 2) induces transcription of Pik3c3 [ExTRI; PMID 16551619]
- Nr0b2 (Nuclear receptor subfamily 0 group B member 2) induces transcription of Pik3c3 [ExTRI; PMID 9452499]
- Nrg1 induces transcription of Pik3c3 [ExTRI; PMID 11104760]
- Spi1 induces transcription of Pik3c3 [ExTRI, PAZAR, DoRothEA confidence D; PMID 12663654]
- Tal1 induces transcription of Pik3c3 [ExTRI, PAZAR, DoRothEA confidence D; PMID 10527940]
- Tp53 (Cellular tumor antigen p53) induces transcription of Pik3c3 [ExTRI; PMID 21057544]
- Zbtb16 induces transcription of Pik3c3 [ExTRI; PMID 17082479]
- Transcription factors without a cited paper, each regulates transcription of Pik3c3: A0A8I5ZMQ8, A6IHU9, Ets1, Fos, Foxa1, Foxp1, Gata2, Gata3, Hnf4a, Prdm14, Runx1 [PAZAR, DoRothEA confidence D]; Mafb, Terf1 [ReMap, DoRothEA confidence D]
- Phosphorylation at Thr159 by A6KDR5 [REACH; PMID 20513426]
- Phosphorylation at Thr163 by Becn1 [REACH; PMID 23332761]
- Phosphorylation at Ser165 by Becn1 [REACH; PMID 23332761]
- Phosphorylation at Ser249 by Pik3r4 [REACH; PMID 34121209]
- Phosphorylation at Ser455 by Camkk2 [PhosphoNetworks]